Fatty acid biosynthesis in Mediterraneibacter torques

Class: Lipid metabolism. Proteins placed by automatic annotation (unreviewed entries).

Member: beta-ketoacyl-[acyl-carrier-protein] synthase III (EC 2.3.1.180); branched-chain beta-ketoacyl-[acyl-carrier-protein] synthase (EC 2.3.1.300). Genes: fabH (RTSSTS7063_00196, A0A564SE80)
  malonyl-[ACP] + acetyl-CoA + H(+) = 3-oxobutanoyl-[ACP] + CO2 + CoA [RHEA:12080]
  2-methylpropanoyl-CoA + malonyl-[ACP] + H(+) = 4-methyl-3-oxopentanoyl-[ACP] + CO2 + CoA [RHEA:42268]
  3-methylbutanoyl-CoA + malonyl-[ACP] + H(+) = 5-methyl-3-oxohexanoyl-[ACP] + CO2 + CoA [RHEA:42272]
  (2S)-2-methylbutanoyl-CoA + malonyl-[ACP] + H(+) = (4S)-4-methyl-3-oxohexanoyl-[ACP] + CO2 + CoA [RHEA:42276]
Member: 3-oxoacyl-[acyl-carrier-protein] reductase (EC 1.1.1.100). Genes: fabG_1 (RTSSTS7063_00192, A0A564SD46)
  a (3R)-hydroxyacyl-[ACP] + NADP(+) = a 3-oxoacyl-[ACP] + NADPH + H(+) [RHEA:17397]
Member: beta-ketoacyl-[acyl-carrier-protein] synthase I (EC 2.3.1.41); beta-ketoacyl-[acyl-carrier-protein] synthase II (EC 2.3.1.179). Genes: fabF (RTSSTS7063_00191, A0A173RZM1)
  a fatty acyl-[ACP] + malonyl-[ACP] + H(+) = a 3-oxoacyl-[ACP] + holo-[ACP] + CO2 [RHEA:22836]
  (9Z)-hexadecenoyl-[ACP] + malonyl-[ACP] + H(+) = 3-oxo-(11Z)-octadecenoyl-[ACP] + holo-[ACP] + CO2 [RHEA:55040]
Other members. Genes: acpP_1 (RTSSTS7063_00195, A0A173RZG1), accB (RTSSTS7063_00190, A0A174QNY6), acpP_2 (RTSSTS7063_02751, A0A174Y9Y1)
